# Propanoate metabolism - Nomascus leucogenys (northern white-cheeked gibbon)
KEGG pathway nle00640
Organism: Nomascus leucogenys (northern white-cheeked gibbon) (Eukaryotes > Animals > Mammals > Primates)
Genes are placed on KEGG's reference pathway by orthology. The organism may not use every step.
Class: Metabolism > Carbohydrate metabolism

[Propanoyl-CoA metabolism, propanoyl-CoA => succinyl-CoA (module M00741, complete in this genome)]
1) Propanoyl-CoA => (S)-Methylmalonyl-CoA. ATP + Propanoyl-CoA + HCO3- <=> ADP + Orthophosphate + (S)-Methylmalonyl-CoA (R01859, EC 6.4.1.3). Catalysed by propionyl-CoA carboxylase alpha subunit: PCCA (100580637); propionyl-CoA carboxylase beta subunit: PCCB (100602191).
2) (S)-Methylmalonyl-CoA <=> (R)-Methylmalonyl-CoA. (R)-Methylmalonyl-CoA <=> (S)-Methylmalonyl-CoA (R02765, EC 5.1.99.1). Catalysed by methylmalonyl-CoA/ethylmalonyl-CoA epimerase: MCEE (100582694).
3) (R)-Methylmalonyl-CoA <=> Succinyl-CoA (R00833, EC 5.4.99.2). Catalysed by methylmalonyl-CoA mutase: MMUT (100597364).

[Malonate semialdehyde pathway, propanoyl-CoA => acetyl-CoA (module M00013, partly present)]
1) Propanoyl-CoA <=> Propenoyl-CoA. Electron-transferring flavoprotein + Propanoyl-CoA <=> Reduced electron-transferring flavoprotein + Propenoyl-CoA (R04432, EC 1.3.8.1). Catalysed by butyryl-CoA dehydrogenase: ACADS (100586242). Alternatively: Propanoyl-CoA + Oxygen <=> Propenoyl-CoA + Hydrogen peroxide (R12356, EC 1.3.3.6). Catalysed by acyl-CoA oxidase: ACOX3 (100590927), ACOX1 (100595934).
2) Propenoyl-CoA <=> 3-Hydroxypropionyl-CoA. 3-Hydroxypropionyl-CoA <=> Propenoyl-CoA + H2O (R03045, EC 4.2.1.17). Catalysed by enoyl-CoA hydratase: ECHS1 (100590909), 115834410; enoyl-CoA hydratase / 3-hydroxyacyl-CoA dehydrogenase / 3,2-trans-enoyl-CoA isomerase: EHHADH (100586768); enoyl-CoA hydratase / long-chain 3-hydroxyacyl-CoA dehydrogenase: 100593214, HADHA (100593233).
3) 3-Hydroxypropionyl-CoA => 3-Hydroxypropanoate. 3-Hydroxypropanoate + CoA <=> 3-Hydroxypropionyl-CoA + H2O (R03158, EC 3.1.2.4). Catalysed by 3-hydroxyisobutyryl-CoA hydrolase: HIBCH (100593596).
4) 3-Hydroxypropanoate <=> 3-Oxopropanoate. Reaction R01608. No gene is listed for this step.
5) 3-Oxopropanoate => Acetyl-CoA. 3-Oxopropanoate + CoA + NAD+ <=> Acetyl-CoA + CO2 + NADH + H+ (R00705, EC 1.2.1.18, 1.2.1.27). Catalysed by malonate-semialdehyde dehydrogenase (acetylating) / methylmalonate-semialdehyde dehydrogenase: ALDH6A1 (100606200). Alternatively: 3-Oxopropanoate + CoA + NADP+ <=> Acetyl-CoA + CO2 + NADPH + H+ (R00706, EC 1.2.1.18). Catalysed by malonate-semialdehyde dehydrogenase (acetylating) / methylmalonate-semialdehyde dehydrogenase: ALDH6A1.

[Further reactions]
Propanoyl-CoA <=> Propionyladenylate. Propionyladenylate + CoA <=> AMP + Propanoyl-CoA (R00926, EC 6.2.1.1, 6.2.1.17). Catalysed by acetyl-CoA synthetase: ACSS2 (100604921); propionyl-CoA synthetase: ACSS3 (100606073).
Propionyladenylate <=> Propanoate. ATP + Propanoate <=> Diphosphate + Propionyladenylate (R01354, EC 6.2.1.1, 6.2.1.17). Catalysed by acetyl-CoA synthetase: ACSS2; propionyl-CoA synthetase: ACSS3.
Thiamin diphosphate + 2-Oxobutanoate => 2-(alpha-Hydroxypropyl)thiamine diphosphate. 2-Oxobutanoate + Thiamin diphosphate <=> 2-(alpha-Hydroxypropyl)thiamine diphosphate + CO2 (R10996, EC 1.2.4.4). Catalysed by 2-oxoisovalerate dehydrogenase E1 component subunit alpha: BCKDHA (100583180); 2-oxoisovalerate dehydrogenase E1 component subunit beta: BCKDHB (100597493).
2-(alpha-Hydroxypropyl)thiamine diphosphate + Enzyme N6-(lipoyl)lysine <=> Enzyme N6-(S-propyldihydrolipoyl)lysine + Thiamin diphosphate (R10997, EC 1.2.4.4). Catalysed by 2-oxoisovalerate dehydrogenase E1 component subunit alpha: BCKDHA; 2-oxoisovalerate dehydrogenase E1 component subunit beta: BCKDHB.
Enzyme N6-(S-propyldihydrolipoyl)lysine => Enzyme N6-(dihydrolipoyl)lysine + Propanoyl-CoA. Propanoyl-CoA + Enzyme N6-(dihydrolipoyl)lysine <=> CoA + Enzyme N6-(S-propyldihydrolipoyl)lysine (R10998, EC 2.3.1.168). Catalysed by 2-oxoisovalerate dehydrogenase E2 component (dihydrolipoyl transacylase): DBT (100581785).
Enzyme N6-(dihydrolipoyl)lysine => Enzyme N6-(lipoyl)lysine. Enzyme N6-(dihydrolipoyl)lysine + NAD+ <=> Enzyme N6-(lipoyl)lysine + NADH + H+ (R07618, EC 1.8.1.4). Catalysed by dihydrolipoyl dehydrogenase: DLD (100582270).
beta-Alanine <=> 3-Oxopropanoate. beta-Alanine + 2-Oxoglutarate <=> 3-Oxopropanoate + L-Glutamate (R00908, EC 2.6.1.19). Catalysed by 4-aminobutyrate aminotransferase / (S)-3-amino-2-methylpropionate transaminase: ABAT (100580850).
Acetyl-CoA => Malonyl-CoA. ATP + Acetyl-CoA + HCO3- <=> ADP + Orthophosphate + Malonyl-CoA (R00742, EC 6.4.1.2). Catalysed by acetyl-CoA carboxylase / biotin carboxylase 2: ACACB (100606756); acetyl-CoA carboxylase / biotin carboxylase 1: ACACA (100588574).
Malonyl-CoA => Acetyl-CoA. Malonyl-CoA <=> Acetyl-CoA + CO2 (R00233, EC 4.1.1.9). Catalysed by malonyl-CoA decarboxylase: MLYCD (100590554).
(S)-Methylmalonyl-CoA => Propanoyl-CoA. (S)-Methylmalonyl-CoA <=> Propanoyl-CoA + CO2 (R00923, EC 4.1.1.-). Catalysed by ethylmalonyl-CoA/methylmalonyl-CoA decarboxylase: ECHDC1 (100592701).
(S)-Methylmalonate semialdehyde => Propanoyl-CoA. (S)-Methylmalonate semialdehyde + CoA + NAD+ <=> Propanoyl-CoA + CO2 + NADH + H+ (R00935, EC 1.2.1.27). Catalysed by malonate-semialdehyde dehydrogenase (acetylating) / methylmalonate-semialdehyde dehydrogenase: ALDH6A1.
Succinate <=> Succinyl-CoA. GTP + Succinate + CoA <=> GDP + Orthophosphate + Succinyl-CoA (R00432, EC 6.2.1.4). Catalysed by succinyl-CoA synthetase alpha subunit: SUCLG1 (100579244); succinyl-CoA synthetase beta subunit: SUCLA2 (100584620), SUCLG2 (100595372).
2-Hydroxybutanoic acid <=> 2-Oxobutanoate. 2-Hydroxybutanoic acid + NAD+ <=> 2-Oxobutanoate + NADH + H+ (R01000, EC 1.1.1.27). Catalysed by L-lactate dehydrogenase: 100579290, LDHAL6B (100581597), 100586354, LDHB (100587841), 100604698, LDHC (100605915), LDHAL6A (100606586).

[Modules complete in this genome]
Propanoyl-CoA metabolism, propanoyl-CoA => succinyl-CoA (M00741)
